Oxidoreductases: acting on the CH-NH2 group of donors (EC 1.4) in the metabolic network rhea_AQUAE of Aquifex aeolicus (strain VF5)

- glycine dehydrogenase (aminomethyl-transferring): N(6)-[(R)-lipoyl]-L-lysyl-[glycine-cleavage complex H protein] + glycine <=> N(6)-[(R)-S(8)-aminomethyldihydrolipoyl]-L-lysyl-[glycine-cleavage complex H protein] + CO2 [generic compartment 1]. Genes: aq_1109 or aq_1903. EC 1.4.4.2
- L-aspartate oxidase: L-aspartate + O2 <=> iminosuccinate + H2O2 [generic compartment 1]. Genes: aq_777. EC 1.4.3.16
